L-tryptophan biosynthesis in Saccharothrix tamanrassetensis

Class: Amino-acid biosynthesis. Proteins placed by automatic annotation (unreviewed entries).

Sub-pathway: L-tryptophan from chorismate
Step 1 of 5: anthranilate synthase (EC 4.1.3.27). Genes: trpE (FHS29_002373, A0A841CB96)
  chorismate + L-glutamine = anthranilate + pyruvate + L-glutamate + H(+) [RHEA:21732]
Step 2 of 5: anthranilate phosphoribosyltransferase (EC 2.4.2.18). Genes: trpD (FHS29_006503, A0A841CQ91)
  N-(5-phospho-beta-D-ribosyl)anthranilate + diphosphate = 5-phospho-alpha-D-ribose 1-diphosphate + anthranilate [RHEA:11768]
Step 3 of 5: phosphoribosylanthranilate isomerase (EC 5.3.1.24). Genes: trpF (FHS29_004654, A0A841CRC4)
  N-(5-phospho-beta-D-ribosyl)anthranilate = 1-(2-carboxyphenylamino)-1-deoxy-D-ribulose 5-phosphate [RHEA:21540]
Step 4 of 5: indole-3-glycerol-phosphate synthase (EC 4.1.1.48). Genes: trpC (FHS29_002375, A0A841CHF2)
  1-(2-carboxyphenylamino)-1-deoxy-D-ribulose 5-phosphate + H(+) = (1S,2R)-1-C-(indol-3-yl)glycerol 3-phosphate + CO2 + H2O [RHEA:23476]
Step 5 of 5: tryptophan synthase (EC 4.2.1.20). Genes: trpB (FHS29_002376, A0A841CIG3), trpA (FHS29_002377, A0A841CJG9), trpB (FHS29_006145, A0A841CT81)
  (1S,2R)-1-C-(indol-3-yl)glycerol 3-phosphate + L-serine = D-glyceraldehyde 3-phosphate + L-tryptophan + H2O [RHEA:10532]
